AGORA2 Providencia alcalifaciens Dmel2, a genome-scale metabolic model of Providencia alcalifaciens Dmel2: subsystems with one or two reactions
Reactions are grouped by the subsystem they have in other AGORA2 strains.

Chlorocyclohexane and chlorobenzene degradation
1. 2-chloro-2,5-dihydro-5-oxofuran-2-acetate lyase (decyclizing) (2CLDHOFAL)
   2-Chloro-cis,cis-muconate + H+ ⇌ Hydrochloric Acid + trans-4-Carboxymethylenebut-2-en-4-olide  (cytoplasm)
   Genes: CO695_RS05585 [WP_006657036.1]
2. (2R)-2-chloro-2,5-dihydro-5-oxofuran-2-acetate lyase (ring-opening) (2RCDHOFAL)
   2-Chloro-2,5-dihydro-5-oxofuran-2-acetate ⇌ 3-Chloro-cis,cis-muconate + H+  (cytoplasm)
   Genes: CO695_RS05585 [WP_006657036.1]

Xylene degradation
1. 2-Methylbenzaldehyde: NADP+ Oxidoreductase (2MBALDOR)
   2-Methylbenzaldehyde + H2O + NADP+ ⇌ 2-Methylbenzoic acid + 2 H+ + NADPH  (cytoplasm)
   Genes: epd [WP_006657246.1]

Carbon fixation pathways in prokaryotes
1. 3-Hydroxypropionyl-CoA hydro-lyase (3HPCOAHL)
   3-hydroxypropanoyl-CoA(4-) ⇌ H2O + acryloyl-CoA(4-)  (cytoplasm)
   Genes: OO9_RS02565 or OO9_RS16265 or OO9_RS17505 or OO9_RS18275 or edd [WP_006658593.1]

Glycine, serine and threonine metabolism
1. 2-Aminobut-2-enoate aminohydrolase (spontaneous) (ABAH)
   2-Aminobut-2-enoate + H2O ⇌ 2-Oxobutanoate + Ammonium  (cytoplasm)
   Genes: WP_006661756.1 or OO9_RS05515

Plant polysaccharide degradation
1. UDP-apiose:apigenin 7-O-beta-D-glucoside 2-O-beta-D-apiofuranosyltransferase (ABGAFT)
   Apigenin 7-O-beta-D-glucoside + UDP-apiose ⇌ Apigenin 7-O-[beta-D-apiosyl-(1->2)-beta-D-glucoside] + H+ + UDP  (cytoplasm)
   Genes: OO9_RS13350
2. raffinose hydrolyzing enzyme (RAFH), EC 3.2.1.26
   H2O + Raffinose → D-Fructose + Melibiose  (cytoplasm)
   Genes: OO9_RS11515

Steroid metabolism
1. Acetyl-CoA:cortisol O-acetyltransferase (ACCOACORAT)
   Acetyl-CoA + cortisol ⇌ CoA + Hydrocortisone acetate  (cytoplasm)
   Genes: cysE [WP_006660559.1]
2. 3alpha,7alpha,24-trihydroxy-5beta-cholestanoyl-CoA oxidoreductase (NAD) (CE5166OR)
   25(S)-trihydroxycoprostanoyl-CoA + NAD+ ⇌ 3a,7a-Dihydroxy-5b-24-oxocholestanoyl-CoA + H+ + NADH  (cytoplasm)
   Genes: WP_006663127.1 or OO9_RS02565 or OO9_RS17505

Phosphonate and phosphinate metabolism
1. 2 aminoethylphosphonate pyruvate transaminase (AEPPT), EC 2.6.1.37
   (2-Aminoethyl)phosphonate + Pyruvate → L-alanine + Phosphonoacetaldehyde  (cytoplasm)
   Genes: OO9_RS10885

Ether lipid metabolism
1. Acyl-CoA:1-O-alk-1-enyl-glycero-3-phosphocholine 2-O-acyltransferase (AGPCAT)
   Acyl coenzyme A + 1-Alkenylglycerophosphocholine ⇌ Choline plasmalogen + CoA + H+  (cytoplasm)
   Genes: WP_006663219.1

Atrazine degradation
1. biuret amidohydrolase (BUAMDH)
   Biuret + H2O ⇌ Allophanate + Ammonium  (cytoplasm)
   Genes: OO9_RS19225 or OO9_RS07560 or def [WP_006657034.1] or def [WP_006657541.1]
2. Biuret amidohydrolase (BURTADH)
   Biuret + H2O + H+ ⇌ CO2 + Ammonium + Urea  (cytoplasm)
   Genes: def [WP_006657034.1] or def [WP_006657541.1] or OO9_RS19225 or OO9_RS07560

Benzoate degradation
1. benzoylformate carboxy-lyase (BZLFCL)
   Benzoylformate + H+ ⇌ Benzaldehyde + CO2  (cytoplasm)
   Genes: OO9_RS13755

C5-branched dibasic acid metabolism
1. (3S)-citryl-CoA oxaloacetate-lyase (acetyl-CoA-forming) (CCOAOAAL)
   (3S)-Citryl-CoA ⇌ Acetyl-CoA + H+ + Oxaloacetate  (cytoplasm)
   Genes: WP_006661432.1 or OO9_RS03390

Oxidative phosphorylation
1. Cytochrome c peroxidase (CCP), EC 1.11.1.5
   2 Ferrocytochrome C + Hydrogen peroxide + 2 H+ → 2 Ferricytochrome c + 2 H2O  (cytoplasm)
   Genes: WP_006662468.1
2. Inorganic Diphosphatase (PPA), EC 3.6.1.1
   H2O + Diphosphate → H+ + 2 phosphate  (cytoplasm)
   Genes: OO9_RS10605 or ppa [WP_006658000.1]

Diphthamide synthesis
1. Diphthine:ammonia ligase (ADP-forming) (DAL)
   ATP + Ammonium + Peptide diphthine ⇌ ADP + H+ + Peptide diphthamide + phosphate  (cytoplasm)
   Genes: CO695_RS11130 [WP_006658651.1]

Nicotine degradation
1. 2,3-Dimethylmalate pyruvate-lyase (DMMPL)
   2,3-Dimethylmalate ⇌ Propionate + Pyruvate  (cytoplasm)
   Genes: menB [WP_006660301.1]
2. Methylitaconate delta2-delta3-isomerase (MACNTDI)
   Methylitaconate ⇌ 2,3-Dimethylmaleate  (cytoplasm)
   Genes: dsbC [WP_006658051.1]

Methane metabolism
1. alpha,beta-Dihydroxyethyl-TPP:formaldehyde glycolaldehydetransferase (FALDGAT)
   alpha,beta-Dihydroxyethyl-ThDP + formaldehyde ⇌ glycerone + H+ + Thiamine diphosphate  (cytoplasm)
   Genes: WP_006662780.1
2. D-Xylulose-5-phosphate:formaldehyde glycolaldehydetransferase (X5PGAT)
   formaldehyde + D-xylulose 5-phosphate(2-) ⇌ glycerone + Glyceraldehyde 3-phosphate  (cytoplasm)
   Genes: WP_006662780.1

tRNA Charging
1. glutamyl-tRNA reductase (GLUTRR), EC 1.2.1.70
   L-Glutamyl-tRNA(Glu) + H+ + NADPH → L-Glutamate 1-semialdehyde + NADP+ + tRNA (Glu)  (cytoplasm)
   Genes: OO9_RS06255 or hemA [WP_006659990.1]
2. Glutamyl-tRNA synthetase (GLUTRS), EC 6.1.1.17
   ATP + L-glutamate + tRNA (Glu) → AMP + L-Glutamyl-tRNA(Glu) + Diphosphate  (cytoplasm)
   Genes: OO9_RS02445

Tetrahydrobiopterin metabolism
1. GTP Cyclohydrolase I (GTPCI), EC 3.5.4.16
   GTP + H2O → 7,8-dihydroneopterin 3-triphosphate(4-) + Formate + H+  (cytoplasm)
   Genes: 1141661.3.1860_1.peg

Arachidonic acid metabolism
1. Glutathione Peroxidase (HMR_0960), EC 1.11.1.9
   5(S)-HPETE(1-) + 2 Reduced glutathione → 5(S)-HETE + Oxidized glutathione + H2O  (cytoplasm)
   Genes: WP_006662010.1

Biosynthesis of siderophore group nonribosomal peptides
1. isochorismatase (ICHORT), EC 3.3.2.1
   H2O + Isochorismate → 2,3-Dihydro-2,3-dihydroxybenzoate + Pyruvate  (cytoplasm)
   Genes: OO9_RS03090 or CO695_RS12300 [WP_006660390.1]

Histone phosphorylation
1. [Protein]-L-serine epimerase (LSERE)
   Protein serine ⇌ [Protein]-D-serine  (cytoplasm)
   Genes: OO9_RS16585 or murI [WP_006663170.1]
2. ATP:protein-L-histidine N(pi)-phosphotransferase (PHPT)
   ATP + Protein histidine → ADP + H+ + Protein N-pros-phosphohistidine  (cytoplasm)
   Genes: ackA [WP_006660272.1] or OO9_RS02775

Limonene and pinene degradation
1. cis-2-Methyl-5-isopropylhexa-2,5-dienal dehydrogenase (MIPHDDH)
   cis-2-Methyl-5-isopropylhexa-2,5-dienal + H2O + NAD+ ⇌ cis-2-Methyl-5-isopropylhexa-2,5-dienoic acid + 2 H+ + NADH  (cytoplasm)
   Genes: OO9_RS17235 or CO695_RS11655 [WP_006660258.1] or asd [WP_006660620.1]
2. trans-2-Methyl-5-isopropylhexa-2,5-dienal dehydrogenase (TMIPHDH)
   H2O + NAD+ + trans-2-Methyl-5-isopropylhexa-2,5-dienal ⇌ 2 H+ + NADH + trans-2-Methyl-5-isopropylhexa-2,5-dienoic acid  (cytoplasm)
   Genes: CO695_RS11655 [WP_006660258.1] or asd [WP_006660620.1] or OO9_RS17235

Naphthalene degradation
1. Spore photoproduct lyase (EC 4.1.99.-) (NP2MSUCCS)
   2-Methylnaphthalene + Fumarate → Naphthyl-2-methyl-succinic acid  (cytoplasm)
   Genes: ribB [WP_006659192.1]

Cyanoamino acid metabolism
1. (Z)-phenylacetaldehyde-oxime hydro-lyase (PACALDOHL)
   (Z)-Phenylacetaldehyde oxime ⇌ Benzyl cyanide + H2O  (cytoplasm)
   Genes: WP_006663297.1 or OO9_RS17685 or WP_006661652.1 or OO9_RS04745 or WP_036972690.1 or OO9_RS04550

Aminophosphonate metabolism
1. phosphonoacetaldehyde hydrolase (PACTH), EC 3.11.1.1
   H2O + Phosphonoacetaldehyde → Acetaldehyde + phosphate  (cytoplasm)
   Genes: OO9_RS10890 or phnX [WP_006662434.1]

Lipoate metabolism
1. RE1944 (RE1944C), EC 2.3.1.65
   ATP + Lipoate ⇌ lipoyl-AMP(1-) + Diphosphate  (cytoplasm)
   Genes: OO9_RS07015 or OO9_RS13665

Phosphatidylinositol phosphate metabolism
1. RE3270C
   H2O + 1-phosphatidyl-1D-myo-inositol 3-phosphate(3-) ⇌ 1-phosphatidyl-1D-myo-inositol(1-) + phosphate  (cytoplasm)
   Genes: hxpB [WP_006661981.1]

Carbon fixation in photosynthetic organisms
1. Sedoheptulose 1,7-bisphosphate 1-phosphohydrolase (S17BPH)
   H2O + Sedoheptulose 1,7-bisphosphate → phosphate + Sedoheptulose 7-phosphate  (cytoplasm)
   Genes: OO9_RS09200

Selenoamino acid metabolism
1. Se-Adenosylselenohomocysteine Hydrolase (SEAHCYSHYD), EC 3.3.1.1
   H2O + Se-Adenosylselenohomocysteine → Adenosine + Selenohomocysteine  (cytoplasm)
   Genes: OO9_RS03090 or CO695_RS12300 [WP_006660390.1]
2. Selenophosphate Synthase (SELNPS), EC 2.7.9.3
   ATP + H2O + Selenide → AMP + phosphate + Selenophosphate  (cytoplasm)
   Genes: OO9_RS04795 or glpE [WP_006663106.1]

CoA catabolism
1. ATP:Pantothenate 4-Phosphotransferase (r0679), EC 2.7.1.33
   N-[(R)-pantothenoyl]-L-cysteinate + ATP ⇌ N-((R)-4-Phosphopantothenoyl)-L-cysteine + ADP + H+  (cytoplasm)
   Genes: OO9_RS19015

Bile acid synthesis
1. Alcohol Dehydrogenase Bile Acid Biosynthesis (r0739)
   NAD+ + 5beta-cholestane-3alpha,7alpha,26-triol ⇌ H+ + NADH + 3alpha,7alpha-dihydroxy-5beta-cholestan-26-al  (cytoplasm)
   Genes: OO9_RS04915 or WP_006662100.1 or CO695_RS03085 [WP_006659544.1]